Pentose phosphate pathway in Methylomonas lenta

Class: Carbohydrate degradation. Proteins placed by automatic annotation (unreviewed entries).

Sub-pathway: D-ribose 5-phosphate from D-ribulose 5-phosphate (non-oxidative stage)
Step 1 of 1: ribose-5-phosphate isomerase (EC 5.3.1.6). Genes: rpiA (A1359_17070, A0A177MX53), rpiA (A1359_21225, A0A177NQB7)
  aldehydo-D-ribose 5-phosphate = D-ribulose 5-phosphate [RHEA:14657]

Sub-pathway: D-glyceraldehyde 3-phosphate and beta-D-fructose 6-phosphate from D-ribose 5-phosphate and D-xylulose 5-phosphate (non-oxidative stage)
Step 2 of 3: transaldolase (EC 2.2.1.2). Genes: tal (A1359_01925, A0A177MYM8)
  D-sedoheptulose 7-phosphate + D-glyceraldehyde 3-phosphate = D-erythrose 4-phosphate + beta-D-fructose 6-phosphate [RHEA:17053]

Sub-pathway: D-ribulose 5-phosphate from D-glucose 6-phosphate (oxidative stage)
Step 1 of 3: glucose-6-phosphate dehydrogenase (NADP(+)) (EC 1.1.1.49); glucose-6-phosphate dehydrogenase [NAD(P)(+)] (EC 1.1.1.363). Genes: zwf (A1359_17605, A0A177MXM2), zwf (A1359_08220, A0A177NEN8), zwf (A1359_08460, A0A177NEV1)
  D-glucose 6-phosphate + NADP(+) = 6-phospho-D-glucono-1,5-lactone + NADPH + H(+) [RHEA:15841]
Step 2 of 3: 6-phosphogluconolactonase (EC 3.1.1.31). Genes: pgl (A1359_08215, A0A177NGY2)
  6-phospho-D-glucono-1,5-lactone + H2O = 6-phospho-D-gluconate + H(+) [RHEA:12556]
Step 3 of 3: phosphogluconate dehydrogenase (NADP(+)-dependent, decarboxylating) (EC 1.1.1.44). Genes: A1359_08190 (A0A177NEH6)
  6-phospho-D-gluconate + NADP(+) = D-ribulose 5-phosphate + CO2 + NADPH [RHEA:10116]

Not placed at a step:
Other members. Genes: A1359_08450 (A0A177NH23)
